Organism: Streptomyces fulvorobeus. Proteins placed by automatic annotation (unreviewed entries).

Sub-pathway: S-adenosyl-L-methionine from L-methionine
Step 1 of 1: methionine adenosyltransferase (EC 2.5.1.6). Genes: metK (Sfulv_07760, A0A7J0C0D3)
  L-methionine + ATP + H2O = S-adenosyl-L-methionine + phosphate + diphosphate [RHEA:21080]

Pathway: S-adenosyl-L-methionine biosynthesis (amino-acid biosynthesis) in Streptomyces fulvorobeus.
